One subsystem of EMBL GEMs Trichococcus pasteurii DSM 2381, a genome-scale metabolic model of Trichococcus pasteurii DSM 2381: 89 reactions and 11 genes.
The model file names no subsystems; reactions are grouped by the subsystem or pathway that their identifiers have in BiGG, VMH, KEGG or MetaCyc, so a group may be only a fragment of its pathway.

1. Acyl-(acyl carrier protein):phosphate acyltransferase (C12:0)
   Dodecanoyl-ACP (n-C12:0ACP) + H+ + Phosphate → Acyl carrier protein + Dodecanoly-phosphate (n-C12:0)  (cytosol)
   Genes: WP_086941652.1

2. Acylphosphatase (C12:0)
   Dodecanoly-phosphate (n-C12:0) + H2O → Dodecanoate (n-C12:0) + 2 H+ + Phosphate  (cytosol)

3. 2-acyl-glycerophospho-ethanolamine acyltransferase (n-C12:0)
   2-Acyl-sn-glycero-3-phosphoethanolamine (n-C12:0) + ATP + Dodecanoate (n-C12:0) → AMP + Phosphatidylethanolamine (didodecanoyl, n-C12:0) + Diphosphate  (cytosol)

4. Acyl-(acyl carrier protein):phosphate acyltransferase (C14:0)
   H+ + Myristoyl-ACP (n-C14:0ACP) + Phosphate → Acyl carrier protein + Tetradecanoyl-phosphate (n-C14:0)  (cytosol)
   Genes: WP_086941652.1

5. Acyl-phosphate:glycerol-3-phosphate acyltransferase (C14:0)
   Glycerol 3-phosphate + Tetradecanoyl-phosphate (n-C14:0) → 1-tetradecanoyl-sn-glycerol 3-phosphate + H+ + Phosphate  (cytosol)
   Genes: WP_086941504.1

6. 1-tetradecanoyl-sn-glycerol 3-phosphate O-acyltransferase (n-C14:0), EC 2.3.1.51
   1-tetradecanoyl-sn-glycerol 3-phosphate + Myristoyl-ACP (n-C14:0ACP) → Acyl carrier protein + 1,2-ditetradecanoyl-sn-glycerol 3-phosphate  (cytosol)

7. CDP-diacylglycerol synthetase (n-C14:0), EC 2.7.7.41
   CTP + H+ + 1,2-ditetradecanoyl-sn-glycerol 3-phosphate → CDP-1,2-ditetradecanoylglycerol + Diphosphate  (cytosol)
   Genes: WP_086941621.1

8. Phosphatidylglycerol synthase (n-C14:0)
   CDP-1,2-ditetradecanoylglycerol + Glycerol 3-phosphate → CMP + H+ + Phosphatidylglycerophosphate (ditetradecanoyl, n-C14:0)  (cytosol)
   Genes: WP_086942160.1

9. Phosphatidylglycerol phosphate phosphatase (n-C14:0)
   H2O + Phosphatidylglycerophosphate (ditetradecanoyl, n-C14:0) → Phosphatidylglycerol (ditetradecanoyl, n-C14:0) + Phosphate  (cytosol)

10. Acyl-(acyl carrier protein):phosphate acyltransferase (C14:1)
   H+ + Phosphate + Cis-tetradec-7-enoyl-[acyl-carrier protein] (n-C14:1) → Acyl carrier protein + Tetradecanoyl-phosphate (n-C14:1)  (cytosol)
   Genes: WP_086941652.1

11. Acylphosphatase (C14:1)
   H2O + Tetradecanoyl-phosphate (n-C14:1) → 2 H+ + Phosphate + Tetradecenoate (n-C14:1)  (cytosol)

12. 2-acyl-glycerophospho-ethanolamine acyltransferase (n-C14:1)
   2-Acyl-sn-glycero-3-phosphoethanolamine (n-C14:1) + ATP + Tetradecenoate (n-C14:1) → AMP + Phosphatidylethanolamine (ditetradec-7-enoyl, n-C14:1) + Diphosphate  (cytosol)

13. Acyl-(acyl carrier protein):phosphate acyltransferase (C16:0)
   H+ + Palmitoyl-ACP (n-C16:0ACP) + Phosphate → Acyl carrier protein + Hexadecanoyl-phosphate (n-C16:0)  (cytosol)
   Genes: WP_086941652.1

14. Acyl-phosphate:glycerol-3-phosphate acyltransferase (C16:0)
   Glycerol 3-phosphate + Hexadecanoyl-phosphate (n-C16:0) → 1-hexadecanoyl-sn-glycerol 3-phosphate + H+ + Phosphate  (cytosol)
   Genes: WP_086941504.1

15. 1-hexadecanoyl-sn-glycerol 3-phosphate O-acyltransferase (n-C16:0), EC 2.3.1.51
   1-hexadecanoyl-sn-glycerol 3-phosphate + Palmitoyl-ACP (n-C16:0ACP) → Acyl carrier protein + 1,2-dihexadecanoyl-sn-glycerol 3-phosphate  (cytosol)

16. CDP-diacylglycerol synthetase (n-C16:0), EC 2.7.7.41
   CTP + H+ + 1,2-dihexadecanoyl-sn-glycerol 3-phosphate → CDP-1,2-dihexadecanoylglycerol + Diphosphate  (cytosol)
   Genes: WP_086941621.1

17. CDPPT160
   CDP-1,2-dihexadecanoylglycerol + Myo-Inositol → CMP + H+ + Phosphatidyl 1D myo inositol  (cytosol)

18. Phosphatidylglycerol synthase (n-C16:0), EC 2.7.8.5
   CDP-1,2-dihexadecanoylglycerol + Glycerol 3-phosphate → CMP + H+ + Phosphatidylglycerophosphate (dihexadecanoyl, n-C16:0)  (cytosol)
   Genes: WP_086942160.1

19. Phosphatidylglycerol phosphate phosphatase (n-C16:0), EC 3.1.3.27
   H2O + Phosphatidylglycerophosphate (dihexadecanoyl, n-C16:0) → Phosphatidylglycerol (dihexadecanoyl, n-C16:0) + Phosphate  (cytosol)

20. Phosphatidylserine syntase (n-C16:0), EC 2.7.8.8
   CDP-1,2-dihexadecanoylglycerol + L-Serine → CMP + H+ + Phosphatidylserine (dihexadecanoyl, n-C16:0)  (cytosol)

21. Phosphatidylserine decarboxylase (n-C16:0), EC 4.1.1.65
   H+ + Phosphatidylserine (dihexadecanoyl, n-C16:0) → CO2 + Phosphatidylethanolamine (dihexadecanoyl, n-C16:0)  (cytosol)

22. Acyl-(acyl carrier protein):phosphate acyltransferase (C16:1)
   H+ + Cis-hexadec-9-enoyl-[acyl-carrier protein] (n-C16:1) + Phosphate → Acyl carrier protein + Hexadecanoyl-phosphate (n-C16:1)  (cytosol)
   Genes: WP_086941652.1

23. Acylphosphatase (C16:1)
   H2O + Hexadecanoyl-phosphate (n-C16:1) → 2 H+ + Hexadecenoate (n-C16:1) + Phosphate  (cytosol)

24. Acyl-(acyl carrier protein):phosphate acyltransferase (C18:0)
   H+ + Octadecanoyl-ACP (n-C18:0ACP) + Phosphate → Acyl carrier protein + Octadecanoyl-phosphate (n-C18:0)  (cytosol)
   Genes: WP_086941652.1

25. Acyl-phosphate:glycerol-3-phosphate acyltransferase (C18:0)
   Glycerol 3-phosphate + Octadecanoyl-phosphate (n-C18:0) → 1-octadecanoyl-sn-glycerol 3-phosphate + H+ + Phosphate  (cytosol)
   Genes: WP_086941504.1

26. 1-octadecanoyl-sn-glycerol 3-phosphate O-acyltransferase (n-C18:0), EC 2.3.1.51
   1-octadecanoyl-sn-glycerol 3-phosphate + Octadecanoyl-ACP (n-C18:0ACP) → Acyl carrier protein + 1,2-dioctadecanoyl-sn-glycerol 3-phosphate  (cytosol)

27. CDP-diacylglycerol synthetase (n-C18:0), EC 2.7.7.41
   CTP + H+ + 1,2-dioctadecanoyl-sn-glycerol 3-phosphate → CDP-1,2-dioctadecanoylglycerol + Diphosphate  (cytosol)
   Genes: WP_086941621.1

28. Phosphatidylglycerol synthase (n-C18:0), EC 2.7.8.5
   CDP-1,2-dioctadecanoylglycerol + Glycerol 3-phosphate → CMP + H+ + Phosphatidylglycerophosphate (dioctadecanoyl, n-C18:0)  (cytosol)
   Genes: WP_086942160.1

29. Phosphatidylserine syntase (n-C18:0), EC 2.7.8.8
   CDP-1,2-dioctadecanoylglycerol + L-Serine → CMP + H+ + Phosphatidylserine (dioctadecanoyl, n-C18:0)  (cytosol)

30. Phosphatidylserine decarboxylase (n-C18:0), EC 4.1.1.65
   H+ + Phosphatidylserine (dioctadecanoyl, n-C18:0) → CO2 + Phosphatidylethanolamine (dioctadecanoyl, n-C18:0)  (cytosol)

31. Acyl-(acyl carrier protein):phosphate acyltransferase (C18:1)
   H+ + Cis-octadec-11-enoyl-[acyl-carrier protein] (n-C18:1) + Phosphate → Acyl carrier protein + Octadecanoyl-phosphate (n-C18:1)  (cytosol)
   Genes: WP_086941652.1

32. Acyl-phosphate:glycerol-3-phosphate acyltransferase (C18:1)
   Glycerol 3-phosphate + Octadecanoyl-phosphate (n-C18:1) → 1-octadec-11-enoyl-sn-glycerol 3-phosphate + H+ + Phosphate  (cytosol)
   Genes: WP_086941504.1

33. 1-octadec-7-enoyl-sn-glycerol 3-phosphate O-acyltransferase (n-C18:1), EC 2.3.1.51
   1-octadec-11-enoyl-sn-glycerol 3-phosphate + Cis-octadec-11-enoyl-[acyl-carrier protein] (n-C18:1) → Acyl carrier protein + 1,2-dioctadec-11-enoyl-sn-glycerol 3-phosphate  (cytosol)

34. CDP-diacylglycerol synthetase (n-C18:1), EC 2.7.7.41
   CTP + H+ + 1,2-dioctadec-11-enoyl-sn-glycerol 3-phosphate → CDP-1,2-dioctadec-11-enoylglycerol + Diphosphate  (cytosol)
   Genes: WP_086941621.1

35. Phosphatidylglycerol synthase (n-C18:1), EC 2.7.8.5
   CDP-1,2-dioctadec-11-enoylglycerol + Glycerol 3-phosphate → CMP + H+ + Phosphatidylglycerophosphate (dioctadec-11-enoyl, n-C18:1)  (cytosol)
   Genes: WP_086942160.1

36. Aldose reductase (acetol)
   Acetol + H+ + NADH → (R)-Propane-1,2-diol + NAD+  (cytosol)
   Genes: WP_086943301.1 or WP_086943887.1

37. Diacylglycerol kinase (n-C14:0)
   1,2-Diacyl-sn-glycerol (ditetradecanoyl, n-C14:0) + ATP → ADP + H+ + 1,2-ditetradecanoyl-sn-glycerol 3-phosphate  (cytosol)
   Genes: WP_086941358.1 or WP_086943210.1

38. Diacylglycerol kinase (n-C14:1)
   1,2-Diacyl-sn-glycerol (ditetradec-7-enoyl, n-C14:1) + ATP → ADP + H+ + 1,2-ditetradec-7-enoyl-sn-glycerol 3-phosphate  (cytosol)
   Genes: WP_086943210.1

39. Diacylglycerol kinase (n-C16:0), EC 2.7.1.107
   1,2-Diacyl-sn-glycerol (dihexadecanoyl, n-C16:0) + ATP → ADP + H+ + 1,2-dihexadecanoyl-sn-glycerol 3-phosphate  (cytosol)
   Genes: WP_086941358.1 or WP_086943210.1

40. Diacylglycerol kinase (n-C18:0)
   1,2-Diacyl-sn-glycerol (dioctadecanoyl, n-C18:0) + ATP → ADP + H+ + 1,2-dioctadecanoyl-sn-glycerol 3-phosphate  (cytosol)
   Genes: WP_086941358.1 or WP_086943210.1

41. Diacylglycerol kinase (n-C18:1)
   1,2-Diacyl-sn-glycerol (dioctadec-11-enoyl, n-C18:1) + ATP → ADP + H+ + 1,2-dioctadec-11-enoyl-sn-glycerol 3-phosphate  (cytosol)
   Genes: WP_086941358.1 or WP_086943210.1

42. Lysophospholipase L2 (2-acylglycerophosphoethanolamine, n-C16:0), EC 3.1.1.5
   2-Acyl-sn-glycero-3-phosphoethanolamine (n-C16:0) + H2O → Sn-Glycero-3-phosphoethanolamine + H+ + Hexadecanoate (n-C16:0)  (cytosol)
   Genes: WP_086942471.1

43. Glycerophosphodiester phosphodiesterase (Glycerophosphoethanolamine), EC 3.1.4.46
   Sn-Glycero-3-phosphoethanolamine + H2O → Ethanolamine + Glycerol 3-phosphate + H+  (cytosol)
   Genes: WP_086941325.1

44. Glycerol-3-phosphate acyltransferase (C12:0), EC 2.3.1.15
   Dodecanoyl-ACP (n-C12:0ACP) + Glycerol 3-phosphate → 1-dodecanoyl-sn-glycerol 3-phosphate + Acyl carrier protein  (cytosol)
   Genes: WP_086941652.1

45. 1-tetradecanoyl-sn-glycerol 3-phosphate O-acyltransferase (n-C12:0), EC 2.3.1.51
   1-dodecanoyl-sn-glycerol 3-phosphate + Dodecanoyl-ACP (n-C12:0ACP) → Acyl carrier protein + 1,2-didodecanoyl-sn-glycerol 3-phosphate  (cytosol)

46. CDP-diacylglycerol synthetase (n-C12:0), EC 2.7.7.41
   CTP + H+ + 1,2-didodecanoyl-sn-glycerol 3-phosphate → CDP-1,2-didodecanoylglycerol + Diphosphate  (cytosol)
   Genes: WP_086941621.1

47. Phosphatidylglycerol synthase (n-C12:0), EC 2.7.8.5
   CDP-1,2-didodecanoylglycerol + Glycerol 3-phosphate → CMP + H+ + Phosphatidylglycerophosphate (didodecanoyl, n-C12:0)  (cytosol)
   Genes: WP_086942160.1

48. Glycerol-3-phosphate acyltransferase (C14:0), EC 2.3.1.15
   Glycerol 3-phosphate + Myristoyl-ACP (n-C14:0ACP) → 1-tetradecanoyl-sn-glycerol 3-phosphate + Acyl carrier protein  (cytosol)
   Genes: WP_086941652.1

49. Glycerol-3-phosphate acyltransferase (C16:0), EC 2.3.1.15
   Glycerol 3-phosphate + Palmitoyl-ACP (n-C16:0ACP) → 1-hexadecanoyl-sn-glycerol 3-phosphate + Acyl carrier protein  (cytosol)
   Genes: WP_086941652.1

50. Glycerol-3-phosphate acyltransferase (C16:1), EC 2.3.1.15
   Glycerol 3-phosphate + Cis-hexadec-9-enoyl-[acyl-carrier protein] (n-C16:1) → 1-hexadec-9-enoyl-sn-glycerol 3-phosphate + Acyl carrier protein  (cytosol)
   Genes: WP_086941652.1

51. 1-hexadec-7-enoyl-sn-glycerol 3-phosphate O-acyltransferase (n-C16:1), EC 2.3.1.51
   1-hexadec-9-enoyl-sn-glycerol 3-phosphate + Cis-hexadec-9-enoyl-[acyl-carrier protein] (n-C16:1) → Acyl carrier protein + 1,2-dihexadec-9-enoyl-sn-glycerol 3-phosphate  (cytosol)

52. CDP-diacylglycerol synthetase (n-C16:1), EC 2.7.7.41
   CTP + H+ + 1,2-dihexadec-9-enoyl-sn-glycerol 3-phosphate → CDP-1,2-dihexadec-9-enoylglycerol + Diphosphate  (cytosol)
   Genes: WP_086941621.1

53. Phosphatidylglycerol synthase (n-C16:1), EC 2.7.8.5
   CDP-1,2-dihexadec-9-enoylglycerol + Glycerol 3-phosphate → CMP + H+ + Phosphatidylglycerophosphate (dihexadec-9-enoyl, n-C16:1)  (cytosol)
   Genes: WP_086942160.1

54. Phosphatidylglycerol phosphate phosphatase (n-C16:1), EC 3.1.3.27
   H2O + Phosphatidylglycerophosphate (dihexadec-9-enoyl, n-C16:1) → Phosphatidylglycerol (dihexadec-9-enoyl, n-C16:1) + Phosphate  (cytosol)

55. Glycerol-3-phosphate acyltransferase (C18:0), EC 2.3.1.15
   Glycerol 3-phosphate + Octadecanoyl-ACP (n-C18:0ACP) → 1-octadecanoyl-sn-glycerol 3-phosphate + Acyl carrier protein  (cytosol)
   Genes: WP_086941652.1

56. Glycerol-3-phosphate acyltransferase (C18:1), EC 2.3.1.15
   Glycerol 3-phosphate + Cis-octadec-11-enoyl-[acyl-carrier protein] (n-C18:1) → 1-octadec-11-enoyl-sn-glycerol 3-phosphate + Acyl carrier protein  (cytosol)
   Genes: WP_086941652.1

57. Glycerol-3-phosphate dehydrogenase (NAD), EC 1.1.1.94
   Glycerol 3-phosphate + NAD+ ⇌ Dihydroxyacetone phosphate + H+ + NADH  (cytosol)
   Genes: WP_086943722.1

58. Lysophospholipase L2 (2-acylglycerophosphoethanolamine, n-C18:0), EC 3.1.1.5
   2-Acyl-sn-glycero-3-phosphoethanolamine (n-C18:0) + H2O → Sn-Glycero-3-phosphoethanolamine + H+ + Octadecanoate (n-C18:0)  (cytosol)
   Genes: WP_086942471.1

59. Lysophospholipase L2 (2-acylglycerophosphoglycerol, n-C12:0)
   2-Acyl-sn-glycero-3-phosphoglycerol (n-C12:0) + H2O → Dodecanoate (n-C12:0) + Glycerophosphoglycerol + H+  (cytosol)

60. Glycerophosphodiester phosphodiesterase (Glycerophosphoglycerol), EC 3.1.4.46
   Glycerophosphoglycerol + H2O → Glycerol + Glycerol 3-phosphate + H+  (cytosol)
   Genes: WP_086941325.1

61. Lysophospholipase L2 (2-acylglycerophosphoglycerol, n-C14:0)
   2-Acyl-sn-glycero-3-phosphoglycerol (n-C14:0) + H2O → Glycerophosphoglycerol + H+ + Tetradecanoate (n-C14:0)  (cytosol)

62. 2-acyl-glycerophospho-ethanolamine acyltransferase (n-C14:0)
   2-Acyl-sn-glycero-3-phosphoethanolamine (n-C14:0) + ATP + Tetradecanoate (n-C14:0) → AMP + Phosphatidylethanolamine (ditetradecanoyl, n-C14:0) + Diphosphate  (cytosol)

63. 2-acyl-glycerophospho-glycerol acyltransferase (n-C14:0)
   2-Acyl-sn-glycero-3-phosphoglycerol (n-C14:0) + ATP + Tetradecanoate (n-C14:0) → AMP + Phosphatidylglycerol (ditetradecanoyl, n-C14:0) + Diphosphate  (cytosol)

64. Lysophospholipase L2 (2-acylglycerophosphoglycerol, n-C16:1)
   2-Acyl-sn-glycero-3-phosphoglycerol (n-C16:1) + H2O → Glycerophosphoglycerol + H+ + Hexadecenoate (n-C16:1)  (cytosol)

65. Lysophospholipase L2 (2-acylglycerophosphoglycerol, n-C18:0)
   2-Acyl-sn-glycero-3-phosphoglycerol (n-C18:0) + H2O → Glycerophosphoglycerol + H+ + Octadecanoate (n-C18:0)  (cytosol)

66. Lysophospholipase L2 (2-acylglycerophosphoglycerol, n-C18:1)
   2-Acyl-sn-glycero-3-phosphoglycerol (n-C18:1) + H2O → Glycerophosphoglycerol + H+ + Octadecenoate (n-C18:1)  (cytosol)

67. 2-acyl-glycerophospho-ethanolamine acyltransferase (n-C18:1)
   2-Acyl-sn-glycero-3-phosphoethanolamine (n-C18:1) + ATP + Octadecenoate (n-C18:1) → AMP + Phosphatidylethanolamine (dioctadec-11-enoyl, n-C18:1) + Diphosphate  (cytosol)

68. Phosphatidate phosphatase (periplasmic, n-C14:0)
   H2O + 1,2-ditetradecanoyl-sn-glycerol 3-phosphate → 1,2-Diacyl-sn-glycerol (ditetradecanoyl, n-C14:0) + Phosphate  (periplasm)

69. Phosphatidate phosphatase (periplasmic, n-C14:1)
   H2O + 1,2-ditetradec-7-enoyl-sn-glycerol 3-phosphate → 1,2-Diacyl-sn-glycerol (ditetradec-7-enoyl, n-C14:1) + Phosphate  (periplasm)

70. Phosphatidate phosphatase (periplasmic, n-C18:0)
   H2O + 1,2-dioctadecanoyl-sn-glycerol 3-phosphate → 1,2-Diacyl-sn-glycerol (dioctadecanoyl, n-C18:0) + Phosphate  (periplasm)

71. Phosphatidate phosphatase (periplasmic, n-C18:1)
   H2O + 1,2-dioctadec-11-enoyl-sn-glycerol 3-phosphate → 1,2-Diacyl-sn-glycerol (dioctadec-11-enoyl, n-C18:1) + Phosphate  (periplasm)

72. Phosphatidylglycerol phosphate phosphatase (periplasm, n-C14:0), EC 3.1.3.27
   H2O + Phosphatidylglycerophosphate (didodecanoyl, n-C12:0) → Phosphatidylglycerol (didodecanoyl, n-C12:0) + Phosphate  (periplasm)

73. Phospholipase A1 (phosphatidylglycerol, n-C12:0) (periplasm)
   H2O + Phosphatidylglycerol (didodecanoyl, n-C12:0) → 2-Acyl-sn-glycero-3-phosphoglycerol (n-C12:0) + Dodecanoate (n-C12:0) + H+  (periplasm)

74. Phosphatidylglycerol phosphate phosphatase (periplasm, n-C14:0)
   H2O + Phosphatidylglycerophosphate (ditetradecanoyl, n-C14:0) → Phosphatidylglycerol (ditetradecanoyl, n-C14:0) + Phosphate  (periplasm)

75. Phospholipase A1 (phosphatidylglycerol, n-C14:0) (periplasm)
   H2O + Phosphatidylglycerol (ditetradecanoyl, n-C14:0) → 2-Acyl-sn-glycero-3-phosphoglycerol (n-C14:0) + H+ + Tetradecanoate (n-C14:0)  (periplasm)

76. Phosphatidylglycerol phosphate phosphatase (periplasm, n-C18:0), EC 3.1.3.27
   H2O + Phosphatidylglycerophosphate (dioctadecanoyl, n-C18:0) → Phosphatidylglycerol (dioctadecanoyl, n-C18:0) + Phosphate  (periplasm)

77. Phospholipase A1 (phosphatidylglycerol, n-C18:0) (periplasm)
   H2O + Phosphatidylglycerol (dioctadecanoyl, n-C18:0) → 2-Acyl-sn-glycero-3-phosphoglycerol (n-C18:0) + H+ + Octadecanoate (n-C18:0)  (periplasm)

78. Phosphatidylglycerol phosphate phosphatase (periplasm, n-C18:1), EC 3.1.3.27
   H2O + Phosphatidylglycerophosphate (dioctadec-11-enoyl, n-C18:1) → Phosphatidylglycerol (dioctadec-11-enoyl, n-C18:1) + Phosphate  (periplasm)

79. Phospholipase A1 (phosphatidylglycerol, n-C18:1) (periplasm)
   H2O + Phosphatidylglycerol (dioctadec-11-enoyl, n-C18:1) → 2-Acyl-sn-glycero-3-phosphoglycerol (n-C18:1) + H+ + Octadecenoate (n-C18:1)  (periplasm)

80. Phospholipase A1 (phosphatidylethanolamine, n-C12:0) (periplasm)
   H2O + Phosphatidylethanolamine (didodecanoyl, n-C12:0) → 2-Acyl-sn-glycero-3-phosphoethanolamine (n-C12:0) + Dodecanoate (n-C12:0) + H+  (periplasm)

81. Phospholipase A1 (phosphatidylethanolamine, n-C14:0) (periplasm)
   H2O + Phosphatidylethanolamine (ditetradecanoyl, n-C14:0) → 2-Acyl-sn-glycero-3-phosphoethanolamine (n-C14:0) + H+ + Tetradecanoate (n-C14:0)  (periplasm)

82. Phospholipase A1 (phosphatidylethanolamine, n-C14:1) (periplasm)
   H2O + Phosphatidylethanolamine (ditetradec-7-enoyl, n-C14:1) → 2-Acyl-sn-glycero-3-phosphoethanolamine (n-C14:1) + H+ + Tetradecenoate (n-C14:1)  (periplasm)

83. Phospholipase A1 (phosphatidylethanolamine, n-C16:0) (periplasm), EC 3.1.1.32
   H2O + Phosphatidylethanolamine (dihexadecanoyl, n-C16:0) → 2-Acyl-sn-glycero-3-phosphoethanolamine (n-C16:0) + H+ + Hexadecanoate (n-C16:0)  (periplasm)

84. Phospholipase A1 (phosphatidylethanolamine, n-C18:0) (periplasm), EC 3.1.1.32
   H2O + Phosphatidylethanolamine (dioctadecanoyl, n-C18:0) → 2-Acyl-sn-glycero-3-phosphoethanolamine (n-C18:0) + H+ + Octadecanoate (n-C18:0)  (periplasm)

85. Phospholipase A1 (phosphatidylethanolamine, n-C18:1) (periplasm)
   H2O + Phosphatidylethanolamine (dioctadec-11-enoyl, n-C18:1) → 2-Acyl-sn-glycero-3-phosphoethanolamine (n-C18:1) + H+ + Octadecenoate (n-C18:1)  (periplasm)

86. Phospholipase A1 (phosphatidylglycerol, n-C16:1) (periplasm)
   H2O + Phosphatidylglycerol (dihexadec-9-enoyl, n-C16:1) → 2-Acyl-sn-glycero-3-phosphoglycerol (n-C16:1) + H+ + Hexadecenoate (n-C16:1)  (periplasm)

87. Phospholipase A2 (phosphatidylglycerol, n-C16:0) (periplasm)
   H2O + Phosphatidylglycerol (dihexadecanoyl, n-C16:0) → 1-Acyl-sn-glycero-3-phosphoglycerol (n-C16:0) + H+ + Hexadecanoate (n-C16:0)  (periplasm)

88. Lysophospholipase L1 (2-acylglycerophosphoglycerol, n-C16:0) (periplasm)
   1-Acyl-sn-glycero-3-phosphoglycerol (n-C16:0) + H2O → Glycerophosphoglycerol + H+ + Hexadecanoate (n-C16:0)  (periplasm)

89. Sulfite reductase
   5 H+ + 3 NADH + Sulfite → 3 H2O + Hydrogen sulfide + 3 NAD+  (cytosol)

Subsystem: Glycerophospholipid metabolism